D-serine degradation

Organism: Solanum melongena
Source: EggplantCyc enzyme list, placed on PMN pathways by enzyme name (computationally predicted pathway/genome database)

Identifier: PWY0-1535
Pathway class: D-Amino Acid Degradation
Part of: D-serine metabolism
Linked pathways: D-serine -> serine racemization
Evidence in the reference record: experimental

Reaction steps:
1. D-serine => 2-aminoprop-2-enoate + H2O (RXN-15581)
   enzyme: D-serine ammonia-lyase (pyruvate-forming), encoded by SME2.5_00058.1_G00006.1
2. 2-aminoprop-2-enoate => 2-iminopropanoate (RXN-15124; spontaneous)
3. 2-iminopropanoate + H2O => pyruvate + ammonium (EC 3.5.99.10; RXN-15127; spontaneous)
   enzyme: 2-iminopropanoate deaminase, encoded by SME2.5_00087.1_G00012.1, SME2.5_00420.1_G00014.1

Genes (3): SME2.5_00058.1_G00006.1, SME2.5_00087.1_G00012.1, SME2.5_00420.1_G00014.1
